# Fructose and mannose metabolism - Petrotoga mobilis
KEGG pathway pmo00051
Organism: Petrotoga mobilis (Prokaryotes > Bacteria > Thermotogota > Petrotoga)
The steps and any description are KEGG's general ones. This genome's genes are matched to them by orthology.
Class: Metabolism > Carbohydrate metabolism

GDP-Man biosynthesis, Fru-6P => GDP-Man (module M01000, partly present)
1) D-Fructose 6-phosphate <=> D-Mannose 6-phosphate. D-Mannose 6-phosphate <=> D-Fructose 6-phosphate (R00772, EC 5.3.1.8). Catalysed by mannose-6-phosphate isomerase: Pmob_0457.
2) D-Mannose 6-phosphate <=> D-Mannose 1-phosphate. Reaction R01818. No gene is listed for this step.
3) D-Mannose 1-phosphate => GDP-mannose. GTP + D-Mannose 1-phosphate <=> Diphosphate + GDP-mannose (R00885, EC 2.7.7.13). Catalysed by mannose-1-phosphate guanylyltransferase: Pmob_1315.

Further reactions
D-Fructose => D-Fructose 6-phosphate. ATP + D-Fructose <=> ADP + D-Fructose 6-phosphate (R00760, EC 2.7.1.4). Catalysed by fructokinase: Pmob_1154, Pmob_0025.
D-Fructose 6-phosphate => D-Fructose 1,6-bisphosphate. ATP + D-Fructose 6-phosphate <=> ADP + D-Fructose 1,6-bisphosphate (R00756, EC 2.7.1.11). Catalysed by 6-phosphofructokinase 1: Pmob_1916; 6-phosphofructokinase 2: Pmob_1788; ATP-dependent phosphofructokinase / diphosphate-dependent phosphofructokinase: Pmob_1767, Pmob_0993.
D-Fructose 1,6-bisphosphate => D-Fructose 6-phosphate. D-Fructose 1,6-bisphosphate + H2O <=> D-Fructose 6-phosphate + Orthophosphate (R00762, EC 3.1.3.11). Catalysed by fructose 1,6-bisphosphate aldolase/phosphatase: Pmob_1538; fructose-1,6-bisphosphatase II: Pmob_0740.
D-Fructose 6-phosphate <=> D-Fructose 1,6-bisphosphate. Diphosphate + D-Fructose 6-phosphate <=> Orthophosphate + D-Fructose 1,6-bisphosphate (R00764, EC 2.7.1.90). Catalysed by ATP-dependent phosphofructokinase / diphosphate-dependent phosphofructokinase: Pmob_1767, Pmob_0993.
D-Fructose 1,6-bisphosphate <=> D-Glyceraldehyde 3-phosphate. D-Fructose 1,6-bisphosphate <=> Glycerone phosphate + D-Glyceraldehyde 3-phosphate (R01068, EC 4.1.2.13). Catalysed by fructose 1,6-bisphosphate aldolase/phosphatase: Pmob_1538; fructose-bisphosphate aldolase, class II: Pmob_0646.
D-Glyceraldehyde 3-phosphate <=> Glycerone phosphate (R01015, EC 5.3.1.1). Catalysed by triosephosphate isomerase (TIM): Pmob_1444.
D-Fructose 1-phosphate <=> Glycerone phosphate + D-Glyceraldehyde (R02568, EC 4.1.2.13). Catalysed by fructose 1,6-bisphosphate aldolase/phosphatase: Pmob_1538; fructose-bisphosphate aldolase, class II: Pmob_0646.
D-Fructose 1-phosphate => D-Fructose 1,6-bisphosphate. ATP + D-Fructose 1-phosphate <=> ADP + D-Fructose 1,6-bisphosphate (R13203, EC 2.7.1.56). Catalysed by 1-phosphofructokinase: Pmob_0182.
L-Rhamnulose => L-Rhamnulose 1-phosphate. ATP + L-Rhamnulose <=> ADP + L-Rhamnulose 1-phosphate (R03014, EC 2.7.1.5). Catalysed by rhamnulokinase: Pmob_0133.
alpha-D-Glucose <=> D-Fructose (R00878, EC 5.3.1.5). Catalysed by xylose isomerase: Pmob_0226.
L-Fucose <=> L-Fuculose (R03163, EC 5.3.1.25, 5.3.1.3). Catalysed by L-fucose/D-arabinose isomerase: Pmob_1608.
L-Fuculose 1-phosphate => (S)-Lactaldehyde + Glycerone phosphate. L-Fuculose 1-phosphate <=> Glycerone phosphate + (S)-Lactaldehyde (R02262, EC 4.1.2.17). Catalysed by L-fuculose-phosphate aldolase: Pmob_0642, Pmob_0128.
D-Allose 6-phosphate <=> D-Allulose 6-phosphate (R09030, EC 5.3.1.6). Catalysed by ribose 5-phosphate isomerase B: Pmob_1236.
